Organism: Acinetobacter calcoaceticus. Proteins placed by automatic annotation (unreviewed entries).

Other members. Genes: lspA (EC844_1184, A0A4V2R0E4)

Pathway: lipoprotein biosynthesis (signal peptide cleavage) (protein modification) in Acinetobacter calcoaceticus.
